A KEGG organism pathway
Organism: Carettochelys insculpta (pitted-shelled turtle) (Eukaryotes > Animals > Reptiles > Testudines)
The steps and any description are KEGG's general ones. This genome's genes are matched to them by orthology.
Only part of this genome's gene assignments is listed here.

Reactions
  2-Oxo-3-hydroxy-4-phosphobutanoate <=> O-Phospho-4-hydroxy-L-threonine. O-Phospho-4-hydroxy-L-threonine + 2-Oxoglutarate <=> 2-Oxo-3-hydroxy-4-phosphobutanoate + L-Glutamate (R05085, EC 2.6.1.52). Catalysed by phosphoserine aminotransferase: PSAT1 (142013402).
  Pyridoxine phosphate => Pyridoxal phosphate. Pyridoxine phosphate + Oxygen <=> Hydrogen peroxide + Pyridoxal phosphate (R00278, EC 1.4.3.5). Catalysed by pyridoxamine 5'-phosphate oxidase: PNPO (142002807).
  Pyridoxal => Pyridoxal phosphate. ATP + Pyridoxal <=> ADP + Pyridoxal phosphate (R00174, EC 2.7.1.35). Catalysed by pyridoxine kinase: PDXK (142013712).
  Pyridoxal phosphate => Pyridoxal. Pyridoxal phosphate + H2O <=> Pyridoxal + Orthophosphate (R00173, EC 3.1.3.74). Catalysed by pyridoxal phosphate phosphatase PHOSPHO2: PHOSPHO2 (142017053).
  Pyridoxal => 4-Pyridoxate. Pyridoxal + Oxygen + H2O <=> 4-Pyridoxate + Hydrogen peroxide (R01709, EC 1.2.3.1). Catalysed by aldehyde oxidase: 142017160, 142017196, 142017197.
  Pyridoxine <=> Pyridoxal. Pyridoxine + Oxygen <=> Pyridoxal + Hydrogen peroxide (R01711, EC 1.4.3.5). Catalysed by pyridoxamine 5'-phosphate oxidase: PNPO.
  Pyridoxine => Pyridoxine phosphate. ATP + Pyridoxine <=> ADP + Pyridoxine phosphate (R01909, EC 2.7.1.35). Catalysed by pyridoxine kinase: PDXK.
  Pyridoxine phosphate => Pyridoxine. Pyridoxine + Orthophosphate <=> Pyridoxine phosphate + H2O (R01911, EC 3.1.3.74). Catalysed by pyridoxal phosphate phosphatase PHOSPHO2: PHOSPHO2.
  Pyridoxamine phosphate => Pyridoxal phosphate. Pyridoxamine phosphate + H2O + Oxygen <=> Pyridoxal phosphate + Ammonia + Hydrogen peroxide (R00277, EC 1.4.3.5). Catalysed by pyridoxamine 5'-phosphate oxidase: PNPO.
  Pyridoxamine <=> Pyridoxal. Pyridoxamine + H2O + Oxygen <=> Pyridoxal + Ammonia + Hydrogen peroxide (R01710, EC 1.4.3.5). Catalysed by pyridoxamine 5'-phosphate oxidase: PNPO.
  Pyridoxamine => Pyridoxamine phosphate. ATP + Pyridoxamine <=> ADP + Pyridoxamine phosphate (R02493, EC 2.7.1.35). Catalysed by pyridoxine kinase: PDXK.
  Pyridoxamine phosphate => Pyridoxamine. Pyridoxamine + Orthophosphate <=> Pyridoxamine phosphate + H2O (R02494, EC 3.1.3.74). Catalysed by pyridoxal phosphate phosphatase PHOSPHO2: PHOSPHO2.

Name of this pathway: Vitamin B6 metabolism - Carettochelys insculpta (pitted-shelled turtle)
KEGG pathway ciz00750
Class: Metabolism > Metabolism of cofactors and vitamins
